Organism: Musa acuminata
Source: MapMan bin assignment (PLAZA 5.0)

NC2 regulator heterodimer (6):
Ma01_g14030, Ma02_g05500, Ma04_g00230, Ma09_g00760, Ma09_g21090, Ma10_g08460

Factor (1):
Ma04_g34060

MapMan bin: RNA biosynthesis > RNA polymerase II-dependent transcription > transcription initiation > TATA box-binding protein (TBP) regulation
Identifier: 15.3.3.6
Parent bin: RNA biosynthesis > RNA polymerase II-dependent transcription > transcription initiation
Child terms with annotated genes: RNA biosynthesis > RNA polymerase II-dependent transcription > transcription initiation > TATA box-binding protein (TBP) regulation > NC2 regulator heterodimer (6); RNA biosynthesis > RNA polymerase II-dependent transcription > transcription initiation > TATA box-binding protein (TBP) regulation > TBP-associated factor (MOT1) (1)
